Organism: Kalanchoe fedtschenkoi
Source: KfedtschenkoiCyc enzyme list, placed on PMN pathways by enzyme name (computationally predicted pathway/genome database)

Steps:
1. ethanol + NAD+ <=> acetaldehyde + NADH + H+ (EC 1.1.1.1)
   enzyme: alcohol dehydrogenase, encoded by Kaladp0053s0479, Kaladp0101s0199, Kaladp0016s0122, Kaladp0084s0072, Kaladp0055s0546, Kaladp0671s0002, Kaladp0040s0677, Kaladp0082s0081, Kaladp0024s0665, Kaladp0059s0241, Kaladp0001s0029, Kaladp0001s0030, Kaladp0001s0031, Kaladp0598s0001, Kaladp0058s0232
2. acetaldehyde + H2O + NAD+ => acetate + NADH + 2 H+ (EC 1.2.1.3)
   no enzyme is linked to this step in the database
3. coenzyme A + acetate + ATP <=> acetyl-CoA + diphosphate + AMP (EC 6.2.1.1)
   enzyme: acetyl-CoA synthetase (AMP-forming), encoded by Kaladp0018s0061, Kaladp1310s0016, Kaladp0025s0024, Kaladp0025s0026, Kaladp0066s0019, Kaladp0080s0052, Kaladp0059s0357

Genes (22): Kaladp0053s0479, Kaladp0101s0199, Kaladp0016s0122, Kaladp0084s0072, Kaladp0055s0546, Kaladp0671s0002, Kaladp0040s0677, Kaladp0082s0081, Kaladp0024s0665, Kaladp0059s0241, Kaladp0001s0029, Kaladp0001s0030, Kaladp0001s0031, Kaladp0598s0001, Kaladp0058s0232, Kaladp0018s0061, Kaladp1310s0016, Kaladp0025s0024, Kaladp0025s0026, Kaladp0066s0019, Kaladp0080s0052, Kaladp0059s0357

This is the pathway ethanol degradation II

Identifier: PWY66-21
Pathway class: Ethanol Degradation
Evidence in the reference record: computational

Summary (from the reference record of this pathway):
Trees, unlike herbaceous and lower plants, seem to have constitutively high levels of alcohol dehydrogenase activity in their leaves. Ethanol, the substrate for this enzyme, has been detected in the xylem sap of poplar [PMID 16666209], and ethanol levels in the transpiration stream may rise after fermentation occurs in flooded roots. Trees may use alcohol dehydrogenase-dependent oxidative ethanol degradation to recover the carbon and energy that are invested in ethanol production [PMID 12231807]. There is good evidence for the existence of this pathway in poplar. First of all, when radiolabeled ethanol is applied to exised leaves, labeled acetate is produced [PMID 12231807]. This could be achieved using alcohol dehydrogenase (depicted in this pathway) or catalase as shown in ethanol degradation IV. Alcohol dehydrogenase activity can be detected in poplar leaves, stems, and roots [PMID 16665586, 16666209], indicating that this version of the pathway is likely to exist. In humans, this ethanol degradation pathway begins with conversion of ethanol to acetaldehyde by cytosolic alcohol dehydrogenase. The resulting acetaldehyde passes into the mitochondrial compartment where it is converted to acetate (by mitochondrial aldehyde dehydrogenase).. Plants have both cytosolic and mitochondrial aldehyde dehydrogenases [PMID 16656475] and it is not clear what subcellular movements of intermediate compounds occur in poplar. Experimental support for the last step in this pathway has also been obtained. Labeled TCA cycle intermediates can be identified during ethanol feeding experiments, which is consistent with the labeled acetate being converted to acetyl-CoA and then fed into primary metabolism [PMID 12231807]. Four distinct human ethanol degradation pathways have been described - three oxidative pathways and one nonoxidative pathway (see MetaCyc). The exact set of ethanol degradation mechanisms present in poplar trees have not yet been determined.
